MapMan bin: RNA processing > organelle machinery > pre-mRNA splicing > plastidial RNA splicing > group-II intron splicing > CRS2-CAF splicing factor complexes > component CRS2
Species: Miscanthus sinensis
Database: MapMan bin assignment (PLAZA 5.0)
Identifier: 16.11.4.1.1.9.1
Parent bin: RNA processing > organelle machinery > pre-mRNA splicing > plastidial RNA splicing > group-II intron splicing > CRS2-CAF splicing factor complexes

Genes assigned to this bin (1):
- Misin05G076500
